Organism: Nitratireductor aquibiodomus. Proteins placed by automatic annotation (unreviewed entries).

Sub-pathway: UDP from UMP (UMPK route)
Step 1 of 1: UMP kinase (EC 2.7.4.22). Genes: pyrH (SAMN05216452_0321, A0A1H4IP46)
  UMP + ATP = UDP + ADP [RHEA:24400]

Sub-pathway: CTP from UDP
Step 2 of 2: CTP synthase (glutamine hydrolyzing) (EC 6.3.4.2). Genes: pyrG (SAMN05216452_0348, A0A1H4IPN2)
  UTP + L-glutamine + ATP + H2O = CTP + L-glutamate + ADP + phosphate + 2 H(+) [RHEA:26426]
  L-glutamine + H2O = L-glutamate + NH4(+) [RHEA:15889]
  UTP + NH4(+) + ATP = CTP + ADP + phosphate + 2 H(+) [RHEA:16597]

Pathway: CTP biosynthesis via de novo pathway (pyrimidine metabolism) in Nitratireductor aquibiodomus.
